Peptidoglycan biosynthesis in Microbacterium kyungheense

Class: Cell wall biogenesis. Proteins placed by automatic annotation (unreviewed entries).

Member: D-alanine--D-alanine ligase (EC 6.3.2.4). Genes: ddl (FB391_2056, A0A543F2F3)
  2 D-alanine + ATP = D-alanyl-D-alanine + ADP + phosphate + H(+) [RHEA:11224]
Member: UDP-N-acetylmuramate dehydrogenase (EC 1.3.1.98). Genes: murB (FB391_3629, A0A543EDY5)
  UDP-N-acetyl-alpha-D-muramate + NADP(+) = UDP-N-acetyl-3-O-(1-carboxyvinyl)-alpha-D-glucosamine + NADPH + H(+) [RHEA:12248]
Member: glutamate racemase (EC 5.1.1.3). Genes: murI (FB391_1912, A0A543F253)
  L-glutamate = D-glutamate [RHEA:12813]
Member: UDP-N-acetylmuramoyl-L-alanine--D-glutamate ligase (EC 6.3.2.9). Genes: murD (FB391_1220, A0A543FMN5)
  UDP-N-acetyl-alpha-D-muramoyl-L-alanine + D-glutamate + ATP = UDP-N-acetyl-alpha-D-muramoyl-L-alanyl-D-glutamate + ADP + phosphate + H(+) [RHEA:16429]
Member: UDP-N-acetylglucosamine 1-carboxyvinyltransferase (EC 2.5.1.7). Genes: murA (FB391_2053, A0A543F2J4)
  phosphoenolpyruvate + UDP-N-acetyl-alpha-D-glucosamine = UDP-N-acetyl-3-O-(1-carboxyvinyl)-alpha-D-glucosamine + phosphate [RHEA:18681]
Member: UDP-N-acetylmuramate--L-alanine ligase (EC 6.3.2.8). Genes: murC (FB391_1225, A0A543FM32)
  UDP-N-acetyl-alpha-D-muramate + L-alanine + ATP = UDP-N-acetyl-alpha-D-muramoyl-L-alanine + ADP + phosphate + H(+) [RHEA:23372]
Member: UDP-N-acetylmuramoyl-tripeptide--D-alanyl-D-alanine ligase (EC 6.3.2.10). Genes: murF (FB391_1218, A0A543FM96)
  D-alanyl-D-alanine + UDP-N-acetyl-alpha-D-muramoyl-L-alanyl-gamma-D-glutamyl-meso-2,6-diaminopimelate + ATP = UDP-N-acetyl-alpha-D-muramoyl-L-alanyl-gamma-D-glutamyl-meso-2,6-diaminopimeloyl-D-alanyl-D-alanine + ADP + phosphate + H(+) [RHEA:28374]
Member: phospho-N-acetylmuramoyl-pentapeptide-transferase (EC 2.7.8.13). Genes: mraY (FB391_1219, A0A543FM23)
  UDP-N-acetyl-alpha-D-muramoyl-L-alanyl-gamma-D-glutamyl-meso-2,6-diaminopimeloyl-D-alanyl-D-alanine + di-trans,octa-cis-undecaprenyl phosphate = di-trans,octa-cis-undecaprenyl diphospho-N-acetyl-alpha-D-muramoyl-L-alanyl-D-glutamyl-meso-2,6-diaminopimeloyl-D-alanyl-D-alanine + UMP [RHEA:28386]
Member: undecaprenyldiphospho-muramoylpentapeptide beta-N-acetylglucosaminyltransferase (EC 2.4.1.227). Genes: murG (FB391_1222, A0A543FMH1)
  di-trans,octa-cis-undecaprenyl diphospho-N-acetyl-alpha-D-muramoyl-L-alanyl-D-glutamyl-meso-2,6-diaminopimeloyl-D-alanyl-D-alanine + UDP-N-acetyl-alpha-D-glucosamine = di-trans,octa-cis-undecaprenyl diphospho-[N-acetyl-alpha-D-glucosaminyl-(1->4)]-N-acetyl-alpha-D-muramoyl-L-alanyl-D-glutamyl-meso-2,6-diaminopimeloyl-D-alanyl-D-alanine + UDP + H(+) [RHEA:31227]
Other members. Genes: FB391_0643 (A0A543FKY0), murE (FB391_0963, A0A543FLD2), FB391_1174 (A0A543FLY8)
